Organism: Saccharothrix australiensis. Proteins placed by automatic annotation (unreviewed entries).

Sub-pathway: UDP from UMP (UMPK route)
Step 1 of 1: UMP kinase (EC 2.7.4.22). Genes: pyrH (C8E97_5743, A0A495W6E0)
  UMP + ATP = UDP + ADP [RHEA:24400]

Sub-pathway: CTP from UDP
Step 2 of 2: CTP synthase (glutamine hydrolyzing) (EC 6.3.4.2). Genes: pyrG (C8E97_5310, A0A495W4K4)
  UTP + L-glutamine + ATP + H2O = CTP + L-glutamate + ADP + phosphate + 2 H(+) [RHEA:26426]
  UTP + NH4(+) + ATP = CTP + ADP + phosphate + 2 H(+) [RHEA:16597]
  L-glutamine + H2O = L-glutamate + NH4(+) [RHEA:15889]

Pathway: CTP biosynthesis via de novo pathway (pyrimidine metabolism) in Saccharothrix australiensis.
